# Glycosaminoglycan biosynthesis - chondroitin sulfate / dermatan sulfate - Anastrepha obliqua (West Indian fruit fly)
KEGG pathway aoq00532
Organism: Anastrepha obliqua (West Indian fruit fly) (Eukaryotes > Animals > Insects > Diptera)
The steps and any description are KEGG's general ones. This genome's genes are matched to them by orthology.
Only part of this genome's gene assignments is listed here.
Class: Metabolism > Glycan biosynthesis and metabolism

Glycosaminoglycans (GAGs) are linear polysaccharide chains consisting of repeating disaccharide units and form proteglycans by covalently attaching to their core proteins. Chondroitin sulfate (CS) is a glycosaminoglycan with the disaccharide unit of beta-D-galactosamine (GalNAc) and beta-D-glucuronic acid (GlcA), and often modified with ester-linked sulfate at certain positions. Dermatan sulfate (DS) is a modified form of CS, in which a portion of D-glucuronate residues is epimerized to L-iduronates (IdoA). CS and DS are linked to serine residues in core proteins via a linkage tetrasaccharide formed by the transfer of xylose and three more residues. The assembly process of CS is initiated by transferring GalNAc residue to the linkage tetrasaccharide. The polymerization is catalyzed by bifunctional enzymes (chondroitin synthases) possessing both beta 1,3 glucuronosyltransferase and beta 1,4 N-acetylgalactosaminyltransferase activities. Chondroitin polymerization also requires the action of the chondroitin polymerizing factor. There are various O-sulfation patterns in CS and DS, where 4-O sulfation and 6-O sulfation of GalNAc and 2-O-sulfation of the uronic acids (GlcA / IdoA) are mainly found.

## Glycosaminoglycan biosynthesis, linkage tetrasaccharide (module M00057, complete in this genome)
(1) [Protein]-L-serine => (Xyl)1 (Ser)1. UDP-D-xylose + [Protein]-L-serine <=> UDP + G00154 (R05925, EC 2.4.2.26). Catalysed by protein xylosyltransferase: oxt (129242697).
(2) (Xyl)1 (Ser)1 => (Gal)1 (Xyl)1 (Ser)1. UDP-D-galactose + G00154 <=> UDP + G00155 (R05926, EC 2.4.1.133). Catalysed by xylosylprotein 4-beta-galactosyltransferase: beta4GalT7 (129253465).
(3) (Gal)1 (Xyl)1 (Ser)1 => (Gal)2 (Xyl)1 (Ser)1. UDP-D-galactose + G00155 <=> UDP + G00156 (R05927, EC 2.4.1.134). Catalysed by galactosylxylosylprotein 3-beta-galactosyltransferase: beta3GalTII (129246950).
(4) (Gal)2 (Xyl)1 (Ser)1 => (Gal)2 (GlcA)1 (Xyl)1 (Ser)1. UDP-D-glucuronate + G00156 <=> UDP + G00157 (R05928, EC 2.4.1.135). Catalysed by galactosylgalactosylxylosylprotein 3-beta-glucuronosyltransferase 3: GlcAT-I (129239226).

## Glycosaminoglycan biosynthesis, chondroitin sulfate backbone (module M00058, partly present)
(1) (Gal)2 (GlcA)1 (Xyl)1 (Ser)1 => (Gal)2 (GalNAc)1 (GlcA)1 (Xyl)1 (Ser)1. Reaction R05929.
(2) (Gal)2 (GalNAc)1 (GlcA)1 (Xyl)1 (Ser)1 => (Gal)2 (GalNAc)1 (GlcA)2 (Xyl)1 (Ser)1. UDP-D-glucuronate + G00158 <=> UDP + G00159 (R05931, EC 2.4.1.226). Catalysed by chondroitin polymerizing factor: Chpf (129237653); chondroitin sulfate synthase: Chsy (129236986).
(3) (Gal)2 (GalNAc)1 (GlcA)2 (Xyl)1 (Ser)1 => (Gal)2 (GalNAc)2 (GlcA)2 (Xyl)1 (Ser)1. UDP-N-acetyl-D-galactosamine + G00159 <=> UDP + G00160 (R05932, EC 2.4.1.175). Catalysed by chondroitin polymerizing factor: Chpf; chondroitin sulfate synthase: Chsy.

## Other genes on the map
- 129247533: chondroitin 4-sulfotransferase 11 [K01017; EC 2.8.2.5]

## Modules complete in this genome
- Glycosaminoglycan biosynthesis, linkage tetrasaccharide (M00057)
